Riboflavin biosynthesis in Xanthomonas graminis pv. arrhenatheri LMG 727

Class: Cofactor biosynthesis. Proteins placed by automatic annotation (unreviewed entries).

Sub-pathway: 2-hydroxy-3-oxobutyl phosphate from D-ribulose 5-phosphate
Step 1 of 1: 3,4-dihydroxy-2-butanone-4-phosphate synthase (EC 4.1.99.12). Genes: ribB (XTALMG727_3353, A0A0K2ZZW8)
  D-ribulose 5-phosphate = (2S)-2-hydroxy-3-oxobutyl phosphate + formate + H(+) [RHEA:18457]

Sub-pathway: 5-amino-6-(D-ribitylamino)uracil from GTP
Step 1 of 4: GTP cyclohydrolase II (EC 3.5.4.25). Genes: ribA (XTALMG727_0532, A0A0K2ZE73)
  GTP + 4 H2O = 2,5-diamino-6-hydroxy-4-(5-phosphoribosylamino)-pyrimidine + formate + 2 phosphate + 3 H(+) [RHEA:23704]
Step 2 of 4: diaminohydroxyphosphoribosylaminopyrimidine deaminase (EC 3.5.4.26); 5-amino-6-(5-phosphoribosylamino)uracil reductase (EC 1.1.1.193). Genes: ribD (XTALMG727_3355, A0A0K2ZZX3)
  2,5-diamino-6-hydroxy-4-(5-phosphoribosylamino)-pyrimidine + H2O + H(+) = 5-amino-6-(5-phospho-D-ribosylamino)uracil + NH4(+) [RHEA:21868]
  5-amino-6-(5-phospho-D-ribitylamino)uracil + NADP(+) = 5-amino-6-(5-phospho-D-ribosylamino)uracil + NADPH + H(+) [RHEA:17845]

Sub-pathway: riboflavin from 2-hydroxy-3-oxobutyl phosphate and 5-amino-6-(D-ribitylamino)uracil
Step 1 of 2: 6,7-dimethyl-8-ribityllumazine synthase (EC 2.5.1.78). Genes: ribH (XTALMG727_3352, A0A0K2ZZI3)
  (2S)-2-hydroxy-3-oxobutyl phosphate + 5-amino-6-(D-ribitylamino)uracil = 6,7-dimethyl-8-(1-D-ribityl)lumazine + phosphate + 2 H2O + H(+) [RHEA:26152]
